Gut microbiome atlas model msp_0009: Pentose and glucuronate interconversions
Organism: [Clostridium] bolteae (metagenomic species pangenome msp_0009)
32 reactions.
The model file names no subsystems; reactions are grouped by the subsystem or pathway that their identifiers have in BiGG, VMH, KEGG or MetaCyc, so a group may be only a fragment of its pathway.

reaction | equation | compartment | EC | gene rule | PMID
2,5-dioxopentanoate:NADP+ 5-oxidoreductase | H2O + NADP + 2,5-Dioxopentanoate -> NADPH + 2-Oxoglutarate + 2 H+ | cytosol | 1.2.1.26 | - | -
UDPglucose:NAD+ oxidoreductase | H2O + 2 NAD + UDP-glucose -> 2 NADH + 3 H+ + UDPglucuronate | cytosol | 1.1.1.22 | - | -
UDPglucuronate beta-D-glucuronosyltransferase (acceptor-unspecific) | UDPglucuronate + ROH <-> UDP + Glucuronide | cytosol | 2.4.1.17 | - | -
beta-D-Glucuronoside glucuronosohydrolase | H2O + Glucuronide -> Alcohol + Glucuronate | cytosol | 3.2.1.31 | - | -
D-Glucuronate ketol-isomerase | Glucuronate <-> D-Fructuronate | cytosol | 5.3.1.12 | - | -
D-Mannonate:NAD+ 5-oxidoreductase | NAD + D-Mannonate <-> NADH + H+ + D-Fructuronate | cytosol | 1.1.1.57 | - | -
D-xylose:NAD+ 1-oxidoreductase | NAD + Xylose <-> NADH + H+ + D-Xylonolactone | cytosol | 1.1.1.175, 1.1.1.121 | - | -
D-xylose:NADP+ 1-oxidoreductase | NADP + Xylose <-> NADPH + H+ + D-Xylonolactone | cytosol | 1.1.1.179 | - | -
D-Xylose ketol-isomerase | Xylose <-> D-Lyxulose | cytosol | 5.3.1.5 | - | -
ATP:D-xylulose 5-phosphotransferase | ATP + D-Lyxulose -> ADP + D-Xylulose5-phosphate | cytosol | 2.7.1.17 | - | -
L-ribulose-5-phosphate 4-epimerase | L-ribulose-5-phosphate <-> D-Xylulose5-phosphate | cytosol | 5.1.3.4 | - | -
Xylitol:NAD+ 2-oxidoreductase (D-xylulose-forming) | NADH + H+ + D-Lyxulose -> NAD + Xylitol | cytosol | 1.1.1.9 | - | -
D-Lyxose ketol-isomerase | D-Lyxulose <-> D-Lyxose | cytosol | 5.3.1.15 | - | -
D-Ribitol-5-phosphate:NADP+ 2-oxidoreductase | NADP + Ribitol 5-phosphate <-> NADPH + H+ + D-Ribulose5-phosphate | cytosol | 1.1.1.137 | - | -
ATP:D-ribulose 5-phosphotransferase | ATP + D-Ribulose -> ADP + D-Ribulose5-phosphate | cytosol | 2.7.1.16, 2.7.1.47 | - | -
D-Altronate hydro-lyase | D-Altronate -> H2O + 2-keto-3-deoxygluconate | cytosol | 4.2.1.7 | - | -
L-Arabinose ketol-isomerase | L-Arabinose <-> L-Ribulose | cytosol | 5.3.1.4 | - | -
ATP:L-ribulose 5-phosphotransferase | ATP + L-Ribulose -> ADP + L-ribulose-5-phosphate | cytosol | 2.7.1.16 | - | -
L-ribulose-5-phosphate 3-epimerase | L-ribulose-5-phosphate <-> L-Xylulose 5-phosphate | cytosol | 5.1.3.22, 5.-.-.- | - | -
ATP:L-xylulose 5-phosphotransferase | ATP + L-Lyxulose -> ADP + L-Xylulose 5-phosphate | cytosol | 2.7.1.53 | - | -
ATP:L-rhamnulose 1-phosphotransferase | ATP + L-Lyxulose <-> ADP + L-Xylulose 1-phosphate | cytosol | 2.7.1.5 | - | -
L-Xylulose 1-phosphate lactaldehyde-lyase | L-Xylulose 1-phosphate -> Glycerone-phosphate + Glycolaldehyde | cytosol | 4.1.2.19 | - | -
D-Xylonate hydro-lyase | D-Xylonate -> H2O + 2-Dehydro-3-deoxy-D-xylonate | cytosol | 4.2.1.82 | - | -
D-Altronate:NAD+ 3-oxidoreductase | NAD + D-Altronate <-> NADH + H+ + D-Tagaturonate | cytosol | 1.1.1.58 | - | -
D-Galacturonate ketol-isomerase | D-Galacturonate <-> D-Tagaturonate | cytosol | 5.3.1.12 | - | -
3-Dehydro-L-gulonate:NAD+ 2-oxidoreductase | NADH + H+ + 2,3-Dioxo-L-gulonate -> NAD + 3-Dehydro-L-gulonate | cytosol | 1.1.1.130 | - | -
ATP:3-dehydro-L-gulonate 6-phosphotransferase | ATP + 3-Dehydro-L-gulonate -> ADP + 3-keto-L-gulonate-6-phosphate | cytosol | 2.7.1.53 | - | -
3-Dehydro-L-gulonate:NADP+ 2-oxidoreductase | NADPH + H+ + 2,3-Dioxo-L-gulonate -> NADP + 3-Dehydro-L-gulonate | cytosol | 1.1.1.130 | - | -
5-Dehydro-4-deoxy-D-glucuronate ketol-isomerase | 5-Dehydro-4-deoxy-D-glucuronate <-> 2,5-Diketo-3-deoxy-D-gluconate | cytosol | 5.3.1.17 | - | -
2-Dehydro-3-deoxy-D-gluconate:NAD+ 5-oxidoreductase | NADH + H+ + 2,5-Diketo-3-deoxy-D-gluconate -> NAD + 2-keto-3-deoxygluconate | cytosol | 1.1.1.125, 1.1.1.127 | - | -
D-mannonate hydro-lyase | D-Mannonate -> H2O + 2-keto-3-deoxygluconate | cytosol | 4.2.1.8 | - | -
rxn05122 | H2O + Digalacturonate -> 2 D-Galacturonate | cytosol | 3.2.1.67 | - | -